One subsystem of EMBL GEMs Brevibacterium yomogidense B Co 03 10, a genome-scale metabolic model of Brevibacterium yomogidense B Co 03 10: 3 reactions and 1 gene.
The model file names no subsystems; reactions are grouped by the subsystem or pathway that their identifiers have in BiGG, VMH, KEGG or MetaCyc, so a group may be only a fragment of its pathway.

1. Nicotinamide ribonucleotide phosphohydrolase, EC 3.1.3.5
   H2O + NMN -> Phosphate + N Ribosylnicotinamide C11H15N2O5  (cytosol)
   Genes: WP_087005256.1

2. Nucleotide phosphatase, EC 2.4.2.1
   H+ + Nicotinate + Alpha-D-Ribose 1-phosphate -> Phosphate + Nicotinate D-ribonucleoside  (cytosol)

3. Nicotinate D-ribonucleotide synthase (ATP), EC 2.7.1.173
   ATP + Nicotinate D-ribonucleoside -> ADP + H+ + Nicotinate D-ribonucleotide  (cytosol)
   Genes: WP_087005256.1

Subsystem: NAD Metabolism